Heparin biosynthesis in Pantherophis guttatus

Class: Glycan metabolism. Proteins placed by automatic annotation (unreviewed entries).

Member: heparosan-N-sulfate-glucuronate 5-epimerase (EC 5.1.3.17). Genes: GLCE (A0A6P9DGD4)
  [heparosan-N-sulfate](n) = [heparan-N-sulfate](n) [RHEA:20197]
Member: [heparan sulfate]-glucosamine N-sulfotransferase (EC 2.8.2.8). Genes: NDST1 (A0A6P9AM28)
  alpha-D-glucosaminyl-[heparan sulfate](n) + 3'-phosphoadenylyl sulfate = N-sulfo-alpha-D-glucosaminyl-[heparan sulfate](n) + adenosine 3',5'-bisphosphate + 2 H(+) [RHEA:21980]
Other members. Genes: NDST4 (A0A6P9B7R9), LOC117662109 (A0A6P9BBS7), NDST2 (A0A6P9D7G1)
